Artificial reactions in Haemonchus contortus
Subsystem of L4f_c (haecon-GEM), a genome-scale metabolic model of Haemonchus contortus. It holds 6 reactions.

1. MAR00023
   11-cis-retinol [cytosol] + 18-hydroxy-all-trans-retinoate [cytosol] + 18-hydroxy-all-trans-retinoate [endoplasmic reticulum] + 4-hydroxyvitamin A1 [cytosol] + 4-hydroxyvitamin A1 [endoplasmic reticulum] + 4-OH-13-cis-retinal [cytosol] + 4-OH-13-cis-retinal [endoplasmic reticulum] + 4-OH-retinal [cytosol] + 4-OH-retinal [endoplasmic reticulum] + 4-oxo-13-cis-retinoate [endoplasmic reticulum] + 4-oxo-9-cis-retinal [cytosol] + 4-oxo-9-cis-retinal [endoplasmic reticulum] + 4-oxo-9-cis-retinoyl-beta-glucuronide [cytosol] + 4-oxo-9-cis-retinoyl-beta-glucuronide [endoplasmic reticulum] + 4-oxo-all-trans-retinoate [cytosol] + 4-oxo-all-trans-retinoate [endoplasmic reticulum] + 4-oxoretinol [cytosol] + 5,8-epoxy-13-cis-retinoate [cytosol] + 9-cis-retinol [cytosol] + N-retinylidene-N-retinylethanolamine [cytosol] -> vitamin A derivatives [cytosol]

2. MAR00022
   [protein]-N6-(lipoyl)lysine [cytosol] + biotin [cytosol] + CoA [cytosol] + cobamide-coenzyme [mitochondria] + cytochrome-C [mitochondria] + FADH2 [cytosol] + L-carnitine [cytosol] + NADH [cytosol] + NADPH [cytosol] + riboflavin [cytosol] + tetrahydrobiopterin [cytosol] + THF [cytosol] + ubiquinol [mitochondria] + 0.1 vitamin A derivatives [cytosol] + 0.1 vitamin D derivatives [cytosol] + 0.1 vitamin E derivatives [cytosol] -> cofactors and vitamins [cytosol]

3. MAR00021
   alanine [cytosol] + arginine [cytosol] + asparagine [cytosol] + aspartate [cytosol] + cholesterol [cytosol] + cholesterol-ester pool [endoplasmic reticulum] + CL pool [cytosol] + cysteine [cytosol] + DNA [nucleus] + DNA-5-methylcytosine [nucleus] + glutamate [cytosol] + glutamine [cytosol] + glycine [cytosol] + histidine [cytosol] + isoleucine [cytosol] + leucine [cytosol] + lipid droplet [cytosol] + lysine [cytosol] + methionine [cytosol] + phenylalanine [cytosol] + phosphatidate-LD-TAG pool [cytosol] + PI pool [cytosol] + proline [cytosol] + RNA [cytosol] + serine [cytosol] + SM pool [cytosol] + threonine [cytosol] + tryptophan [cytosol] + tyrosine [cytosol] + valine [cytosol] + glycogen [cytosol] + cofactors and vitamins [cytosol] -> biomass [cytosol]

4. MAR00033
   24-oxo-1alpha,23,25-trihydroxyvitamin D3 [cytosol] + 24-oxo-1alpha,23,25-trihydroxyvitamin D3 [mitochondria] + 25-hydroxyvitamin D3-26,23-lactone [cytosol] + 25-hydroxyvitamin D3-26,23-lactone [mitochondria] -> vitamin D derivatives [cytosol]

5. MAR00034
   3-carboxy-alpha-chromanol + gamma-CEHC-glucuronide -> vitamin E derivatives  (cytosol)

6. Generic Human Biomass Reaction (MAR04413)
   0.505626 alanine [cytosol] + 0.35926 arginine [cytosol] + 0.279425 asparagine [cytosol] + 0.352607 aspartate [cytosol] + 20.7045 ATP [cytosol] + 0.020401 cholesterol [cytosol] + 0.011658 CL pool [cytosol] + 0.039036 CTP [cytosol] + 0.046571 cysteine [cytosol] + 0.013183 dATP [nucleus] + 0.009442 dCTP [nucleus] + 0.009898 dGTP [nucleus] + 0.013091 dTTP [nucleus] + 0.385872 glutamate [cytosol] + 0.325996 glutamine [cytosol] + 0.538891 glycine [cytosol] + 0.036117 GTP [cytosol] + 20.6508 H2O [cytosol] + 0.126406 histidine [cytosol] + 0.286078 isoleucine [cytosol] + 0.545544 leucine [cytosol] + 0.592114 lysine [cytosol] + 0.153018 methionine [cytosol] + 0.154463 PC-LD pool [cytosol] + 0.055374 PE-LD pool [cytosol] + 0.259466 phenylalanine [cytosol] + 0.023315 PI pool [cytosol] + 0.412484 proline [cytosol] + 0.005829 PS-LD pool [cytosol] + 0.392525 serine [cytosol] + 0.017486 SM pool [cytosol] + 0.31269 threonine [cytosol] + 0.013306 tryptophan [cytosol] + 0.159671 tyrosine [cytosol] + 0.053446 UTP [cytosol] + 0.352607 valine [cytosol] + 0.002914 PG-CL pool [cytosol] -> 20.6508 ADP [cytosol] + 20.6508 H+ [cytosol] + 20.6508 Pi [cytosol] + biomass [cytosol]